Organism: Aminomonas paucivorans DSM 12260. Proteins placed by automatic annotation (unreviewed entries).

Sub-pathway: D-ribose 5-phosphate from beta-D-ribopyranose
Step 2 of 2: ribokinase (EC 2.7.1.15). Genes: rbsK (Apau_1741, E3CV72)
  D-ribose + ATP = D-ribose 5-phosphate + ADP + H(+) [RHEA:13697]

Pathway: D-ribose degradation (carbohydrate metabolism) in Aminomonas paucivorans DSM 12260.
